L-methionine biosynthesis via salvage pathway in Bhargavaea ginsengi

Class: Amino-acid biosynthesis. Proteins placed by automatic annotation (unreviewed entries).

Sub-pathway: S-methyl-5-thio-alpha-D-ribose 1-phosphate from S-methyl-5'-thioadenosine (hydrolase route)
Step 1 of 2: adenosylhomocysteine nucleosidase (EC 3.2.2.9); methylthioadenosine nucleosidase (EC 3.2.2.16). Genes: mtnN (SAMN04488127_1336, A0A1H6X4R3)
  S-methyl-5'-thioadenosine + H2O = 5-(methylsulfanyl)-D-ribose + adenine [RHEA:13617]
  S-adenosyl-L-homocysteine + H2O = S-(5-deoxy-D-ribos-5-yl)-L-homocysteine + adenine [RHEA:17805]
  5'-deoxyadenosine + H2O = 5-deoxy-D-ribose + adenine [RHEA:29859]
